Organism: Solanum lycopersicum
Source: MapMan bin assignment (MapMan store resource 539)

Genes assigned to this bin (1):
- LOC101261635 (condensin complex subunit 2)

MapMan bin: Cell division > cell cycle organisation > chromatin condensation > condensin I/II complex > condensin-I-specific components > regulatory Kleisin component CAP-H
Identifier: 13.2.2.1.3.3
Parent bin: Cell division > cell cycle organisation > chromatin condensation > condensin I/II complex > condensin-I-specific components
